Various types of N-glycan biosynthesis - Thermochaetoides thermophila
KEGG pathway cthr00513
Organism: Thermochaetoides thermophila (Eukaryotes > Fungi > Ascomycetes > Sordariomycetes)
Genes are placed on KEGG's reference pathway by orthology. The organism may not use every step.
Class: Metabolism > Glycan biosynthesis and metabolism

[N-glycan biosynthesis, high-mannose type (module M00074, partly present)]
1. (Glc)2 (GlcNAc)2 (Man)9 (Asn)1 => (Glc)1 (GlcNAc)2 (Man)9 (Asn)1. H2O + G00171 <=> D-Glucose + G00010 (R05980, EC 3.2.1.207). Catalysed by mannosyl-oligosaccharide alpha-1,3-glucosidase: CTHT_0064960.
2. (Glc)1 (GlcNAc)2 (Man)9 (Asn)1 => (GlcNAc)2 (Man)9 (Asn)1. H2O + G00010 <=> D-Glucose + G00011 (R05981, EC 3.2.1.207). Catalysed by mannosyl-oligosaccharide alpha-1,3-glucosidase: CTHT_0064960.
3. (GlcNAc)2 (Man)9 (Asn)1 => (GlcNAc)2 (Man)8 (Asn)1. H2O + G00011 <=> D-Mannose + G10694 (R06722, EC 3.2.1.209). Catalysed by endoplasmic reticulum Man9GlcNAc2 1,2-alpha-mannosidase: CTHT_0054060.
4. (GlcNAc)2 (Man)8 (Asn)1 => (GlcNAc)2 (Man)5 (Asn)1. G10694 + 3 H2O <=> G00012 + 3 D-Mannose (R12479, EC 3.2.1.113). Catalysed by mannosyl-oligosaccharide alpha-1,2-mannosidase: CTHT_0050430, CTHT_0016550, CTHT_0068950, CTHT_0060640.
5. (GlcNAc)2 (Man)5 (Asn)1 => (GlcNAc)2 (Man)9 (Asn)1. GDP-D-mannose + G10694 <=> GDP + G01813 (R08599, EC 2.4.1.232). Catalysed by alpha 1,6-mannosyltransferase: CTHT_0014860, CTHT_0019180.

[Further reactions]
* (Glc)3 (GlcNAc)2 (Man)9 (PP-Dol)1 + Protein asparagine => Dolichyl diphosphate + (Glc)3 (GlcNAc)2 (Man)9 (Asn)1. Protein asparagine + G00008 <=> Dolichyl diphosphate + G00009 (R05976, EC 2.4.99.18). Catalysed by dolichyl-diphosphooligosaccharide---protein glycosyltransferase: CTHT_0009650; dolichyl-diphosphooligosaccharide---protein glycosyltransferase subunit 1 (ribophorin I): CTHT_0057180; dolichyl-diphosphooligosaccharide---protein glycosyltransferase subunit 2 (ribophorin II): CTHT_0056540; dolichyl-diphosphooligosaccharide---protein glycosyltransferase subunit DAD1/OST2: CTHT_0067430; dolichyl-diphosphooligosaccharide---protein glycosyltransferase subunit 3/6: CTHT_0045210; dolichyl-diphosphooligosaccharide---protein glycosyltransferase subunit DDOST/WBP1: CTHT_0008130.
* UDP-N-acetyl-D-glucosamine + N-Acetyl-D-glucosaminyldiphosphodolichol <=> UDP + N,N'-Chitobiosyldiphosphodolichol (R05970, EC 2.4.1.141). Catalysed by beta-1,4-N-acetylglucosaminyltransferase: CTHT_0046050; beta-1,4-N-acetylglucosaminyltransferase: CTHT_0001400.
* GDP-D-mannose + N,N'-Chitobiosyldiphosphodolichol <=> GDP + G00003 (R05972, EC 2.4.1.142). Catalysed by beta-1,4-mannosyltransferase: CTHT_0035300.
* GDP-D-mannose + G00003 <=> GDP + G00004 (R05973, EC 2.4.1.132). Catalysed by alpha-1,3/alpha-1,6-mannosyltransferase: CTHT_0007110.
* G00005 + GDP-D-mannose <=> G10526 + GDP (R06127, EC 2.4.1.131). Catalysed by alpha-1,2-mannosyltransferase: CTHT_0015870.
* G10526 + GDP-D-mannose <=> G00006 + GDP (R06128, EC 2.4.1.131). Catalysed by alpha-1,2-mannosyltransferase: CTHT_0015870.
* GDP-D-mannose + G00004 <=> GDP + G00005 (R06238, EC 2.4.1.257). Catalysed by alpha-1,3/alpha-1,6-mannosyltransferase: CTHT_0007110.
* Dolichyl phosphate D-mannose + G10596 <=> Dolichyl phosphate + G10597 (R06260, EC 2.4.1.260). Catalysed by alpha-1,6-mannosyltransferase: CTHT_0053460.
* Dolichyl phosphate D-mannose + G10597 <=> Dolichyl phosphate + G00007 (R06261, EC 2.4.1.261). Catalysed by alpha-1,2-mannosyltransferase: CTHT_0036170.

[Interactions and regulation (reference wiring, genes placed by orthology)]
* CTHT_0054060 [MAN1B] is linked to CTHT_0050430 [MAN1A_C] group (CTHT_0050430 [MAN1A_C], CTHT_0016550 [MAN1A_C], CTHT_0068950 [MAN1A_C], CTHT_0060640 [MAN1A_C]) (relation type not given).

[Other genes on the map]
* CTHT_0057910: alpha-1,6- mannosyltransferase-like protein [K05529; EC 2.4.1.232]
* CTHT_0059810: alpha-1,6-mannosyltransferase-like protein [K05531; EC 2.4.1.-]
* CTHT_0007880: alpha-1,2-galactosyltransferase-like protein [K05532; EC 2.4.1.-]
* CTHT_0033960: mannan polymerase II complex ANP1 subunit-like protein [K05533; EC 2.4.1.-]
* CTHT_0065310: hypothetical protein [K05535; EC 2.4.1.-]
* CTHT_0057690: hypothetical protein [K12373; EC 3.2.1.52]

[Modules complete in this genome]
* N-glycosylation by oligosaccharyltransferase (M00072)
